L-proline biosynthesis in Sphingomonas naasensis

Class: Amino-acid biosynthesis. Proteins placed by automatic annotation (unreviewed entries).

Sub-pathway: L-glutamate 5-semialdehyde from L-glutamate
Step 1 of 2: glutamate 5-kinase (EC 2.7.2.11). Genes: proB (E5A74_07845, A0A4S1WP33)
  L-glutamate + ATP = L-glutamyl 5-phosphate + ADP [RHEA:14877]
Step 2 of 2: glutamate-5-semialdehyde dehydrogenase (EC 1.2.1.41). Genes: proA (E5A74_12090, A0A4S1WEB7)
  L-glutamate 5-semialdehyde + phosphate + NADP(+) = L-glutamyl 5-phosphate + NADPH + H(+) [RHEA:19541]

Sub-pathway: L-proline from L-glutamate 5-semialdehyde
Step 1 of 1: pyrroline-5-carboxylate reductase (EC 1.5.1.2). Genes: proC (E5A74_09860, A0A4S1WJV7)
  L-proline + NAD(+) = (S)-1-pyrroline-5-carboxylate + NADH + 2 H(+) [RHEA:14105]
  L-proline + NADP(+) = (S)-1-pyrroline-5-carboxylate + NADPH + 2 H(+) [RHEA:14109]
